Hydrogen sulfide biosynthesis in Epibacterium ulvae

Class: Sulfur metabolism. Proteins placed by automatic annotation (unreviewed entries).

Sub-pathway: sulfite from sulfate
Step 1 of 3: sulfate adenylyltransferase (EC 2.7.7.4); adenylyl-sulfate kinase (EC 2.7.1.25). Genes: cysC (SAMN04488118_10256, A0A1G5PTC5), cysC (SAMN04488118_10480, A0A1G5QFC4)
  sulfate + ATP + H(+) = adenosine 5'-phosphosulfate + diphosphate [RHEA:18133]
  adenosine 5'-phosphosulfate + ATP = 3'-phosphoadenylyl sulfate + ADP + H(+) [RHEA:24152]
